L-tryptophan biosynthesis in Novosphingobium chloroacetimidivorans

Class: Amino-acid biosynthesis. Proteins placed by automatic annotation (unreviewed entries).

Sub-pathway: L-tryptophan from chorismate
Step 1 of 5: anthranilate synthase (EC 4.1.3.27). Genes: trpE (HNO88_000340, A0A7W7K7J3)
  chorismate + L-glutamine = anthranilate + pyruvate + L-glutamate + H(+) [RHEA:21732]
Step 2 of 5: anthranilate phosphoribosyltransferase (EC 2.4.2.18). Genes: trpD (HNO88_000343, A0A7W7NUB7)
  N-(5-phospho-beta-D-ribosyl)anthranilate + diphosphate = 5-phospho-alpha-D-ribose 1-diphosphate + anthranilate [RHEA:11768]
Step 3 of 5: phosphoribosylanthranilate isomerase (EC 5.3.1.24). Genes: trpF (HNO88_000181, A0A7W7K703)
  N-(5-phospho-beta-D-ribosyl)anthranilate = 1-(2-carboxyphenylamino)-1-deoxy-D-ribulose 5-phosphate [RHEA:21540]
Step 4 of 5: indole-3-glycerol-phosphate synthase (EC 4.1.1.48). Genes: trpC (HNO88_000344, A0A7W7NVE2)
  1-(2-carboxyphenylamino)-1-deoxy-D-ribulose 5-phosphate + H(+) = (1S,2R)-1-C-(indol-3-yl)glycerol 3-phosphate + CO2 + H2O [RHEA:23476]
Step 5 of 5: tryptophan synthase (EC 4.2.1.20). Genes: trpB (HNO88_000182, A0A7W7K607), trpA (HNO88_000184, A0A7W7K609)
  (1S,2R)-1-C-(indol-3-yl)glycerol 3-phosphate + L-serine = D-glyceraldehyde 3-phosphate + L-tryptophan + H2O [RHEA:10532]
